Riboflavin metabolism - Thalassovita gelatinovora
KEGG pathway tgl00740
Organism: Thalassovita gelatinovora (Prokaryotes > Bacteria > Alphaproteobacteria > Thalassovita)
The steps and any description are KEGG's general ones. This genome's genes are matched to them by orthology.
Class: Metabolism > Metabolism of cofactors and vitamins

Riboflavin biosynthesis, plants and bacteria, GTP => riboflavin/FMN/FAD (module M00125, partly present):
(1) GTP => 2,5-Diamino-6-(5-phospho-D-ribosylamino)pyrimidin-4(3H)-one. GTP + 4 H2O <=> Formate + 2,5-Diamino-6-(5-phospho-D-ribosylamino)pyrimidin-4(3H)-one + 2 Orthophosphate (R00425, EC 3.5.4.25). Catalysed by GTP cyclohydrolase II: ribA (HFZ77_10815); 3,4-dihydroxy 2-butanone 4-phosphate synthase / GTP cyclohydrolase II: ribB (HFZ77_06225).
(2) 2,5-Diamino-6-(5-phospho-D-ribosylamino)pyrimidin-4(3H)-one => 5-Amino-6-(5'-phosphoribosylamino)uracil. 2,5-Diamino-6-(5-phospho-D-ribosylamino)pyrimidin-4(3H)-one + H2O <=> 5-Amino-6-(5'-phosphoribosylamino)uracil + Ammonia (R03459, EC 3.5.4.26). Catalysed by diaminohydroxyphosphoribosylaminopyrimidine deaminase / 5-amino-6-(5-phosphoribosylamino)uracil reductase: ribD (HFZ77_06265).
(3) 5-Amino-6-(5'-phosphoribosylamino)uracil => 5-Amino-6-(5'-phospho-D-ribitylamino)uracil. 5-Amino-6-(5'-phospho-D-ribitylamino)uracil + NADP+ <=> 5-Amino-6-(5'-phosphoribosylamino)uracil + NADPH + H+ (R03458, EC 1.1.1.193). Catalysed by diaminohydroxyphosphoribosylaminopyrimidine deaminase / 5-amino-6-(5-phosphoribosylamino)uracil reductase: ribD.
(4) 5-Amino-6-(5'-phospho-D-ribitylamino)uracil => 5-Amino-6-(1-D-ribitylamino)uracil. Reaction R07280. No gene is listed for this step.
(5) New starting compound: D-Ribulose 5-phosphate => L-3,4-Dihydroxybutan-2-one 4-phosphate. D-Ribulose 5-phosphate <=> L-3,4-Dihydroxybutan-2-one 4-phosphate + Formate (R07281, EC 4.1.99.12). Catalysed by 3,4-dihydroxy 2-butanone 4-phosphate synthase / GTP cyclohydrolase II: ribB.
(6) 5-Amino-6-(1-D-ribitylamino)uracil + L-3,4-Dihydroxybutan-2-one 4-phosphate => 6,7-Dimethyl-8-(D-ribityl)lumazine. 5-Amino-6-(1-D-ribitylamino)uracil + L-3,4-Dihydroxybutan-2-one 4-phosphate <=> 6,7-Dimethyl-8-(D-ribityl)lumazine + 2 H2O + Orthophosphate (R04457, EC 2.5.1.78). Catalysed by 6,7-dimethyl-8-ribityllumazine synthase: HFZ77_06230.
(7) 6,7-Dimethyl-8-(D-ribityl)lumazine => Riboflavin. 2 6,7-Dimethyl-8-(D-ribityl)lumazine <=> Riboflavin + 5-Amino-6-(1-D-ribitylamino)uracil (R00066, EC 2.5.1.9). Catalysed by riboflavin synthase: HFZ77_06245.
(8) Riboflavin => FMN. ATP + Riboflavin <=> ADP + FMN (R00549, EC 2.7.1.26). Catalysed by riboflavin kinase / FMN adenylyltransferase: HFZ77_13225.
(9) FMN => FAD. ATP + FMN <=> Diphosphate + FAD (R00161, EC 2.7.7.2). Catalysed by riboflavin kinase / FMN adenylyltransferase: HFZ77_13225.

Further reactions:
Dimethylallyl diphosphate => Dimethylallyl phosphate. Dimethylallyl diphosphate + H2O <=> Dimethylallyl phosphate + Orthophosphate (R12896, EC 3.6.1.-). Catalysed by ADP-ribose diphosphatase: HFZ77_00905.
